Pantothenate/CoA biosynthesis in Catenulispora acidiphila DSM 44928

Genome GCF_000024025.1 (Actinomycetota); 9 of 13 orthologous groups present.

- PanB, Ketopantoate hydroxymethyltransferase (COG0413; EC 2.1.2.11): CACI_RS08445 (WP_012785909.1, 296 aa)
  (6R)-5,10-methylene-5,6,7,8-tetrahydrofolate + 3-methyl-2-oxobutanoate + H2O = 2-dehydropantoate + (6S)-5,6,7,8-tetrahydrofolate
- PanE, Ketopantoate reductase (COG1893; EC 1.1.1.169): CACI_RS04115 (WP_012785062.1, 297 aa), CACI_RS15485 (WP_012787318.1, 339 aa), CACI_RS22515 (WP_015793143.1, 307 aa)
  (R)-pantoate + NADP(+) = 2-dehydropantoate + NADPH + H(+)
- PanD, Aspartate 1-decarboxylase (COG0853; EC 4.1.1.11): CACI_RS41415 (WP_015796930.1, 139 aa)
  L-aspartate + H(+) = beta-alanine + CO2
- GadA, Aspartate 1-decarboxylase (COG0076; EC 4.1.1.11): CACI_RS21245 (WP_015792888.1, 508 aa), CACI_RS42760 (WP_015797199.1, 463 aa), CACI_RS53470 (WP_012786022.1, 789 aa)
  L-aspartate + H(+) = beta-alanine + CO2
- PanC, Pantothenate synthetase (pantoate--beta-alanine ligase, AMP-forming) (COG0414; EC 6.3.2.1): CACI_RS41420 (WP_015796931.1, 288 aa)
  (R)-pantoate + beta-alanine + ATP = (R)-pantothenate + AMP + diphosphate + H(+)
- CoaA, Pantothenate kinase (COG1072; EC 2.7.1.33): CACI_RS04855 (WP_012785207.1, 330 aa)
  (R)-pantothenate + ATP = (R)-4'-phosphopantothenate + ADP + H(+)
- CoaBC, Phosphopantothenoylcysteine synthetase (COG0452; EC 4.1.1.36;EC 6.3.2.5): CACI_RS08135 (WP_012785845.1, 169 aa), CACI_RS26430 (WP_223297240.1, 413 aa), CACI_RS35525 (WP_015795730.1, 183 aa), CACI_RS42430 (WP_223297700.1, 171 aa)
  N-[(R)-4-phosphopantothenoyl]-L-cysteine + H(+) = (R)-4'-phosphopantetheine + CO2; (R)-4'-phosphopantothenate + L-cysteine + CTP = N-[(R)-4-phosphopantothenoyl]-L-cysteine + CMP + diphosphate + H(+)
- CoaD, Phosphopantetheine adenylyltransferase (COG0669; EC 2.7.7.3): CACI_RS39640 (WP_015796571.1, 170 aa)
  (R)-4'-phosphopantetheine + ATP + H(+) = 3'-dephospho-CoA + diphosphate
- CoaE, Dephospho-CoA kinase (COG0237; EC 2.7.1.24): CACI_RS28055 (WP_015794254.1, 209 aa)
  3'-dephospho-CoA + ATP = ADP + CoA + H(+)
Not found in this genome: aPPS (COG1701), PanK (COG5146), PoK (COG1829), CAB4 (COG1019)
